Pathway: Histidine metabolism - Stanieria sp. NIES-3757
KEGG pathway stan00340
Organism: Stanieria sp. NIES-3757 (Prokaryotes > Bacteria > Cyanobacteriota > Stanieria)
Derived from the reference map by orthology, which does not show that the pathway is active here.
Class: Metabolism > Amino acid metabolism

Histidine biosynthesis, PRPP => histidine (module M00026, partly present):
1) 5-Phospho-alpha-D-ribose 1-diphosphate <=> 1-(5-Phospho-D-ribosyl)-ATP. 1-(5-Phospho-D-ribosyl)-ATP + Diphosphate <=> ATP + 5-Phospho-alpha-D-ribose 1-diphosphate (R01071, EC 2.4.2.17). Catalysed by ATP phosphoribosyltransferase: STA3757_03490; ATP phosphoribosyltransferase regulatory subunit: STA3757_33700.
2) 1-(5-Phospho-D-ribosyl)-ATP => Phosphoribosyl-AMP. 1-(5-Phospho-D-ribosyl)-ATP + H2O <=> Phosphoribosyl-AMP + Diphosphate (R04035, EC 3.6.1.31). Catalysed by phosphoribosyl-AMP cyclohydrolase / phosphoribosyl-ATP pyrophosphohydrolase: STA3757_22900.
3) Phosphoribosyl-AMP => 5-(5-Phospho-D-ribosylaminoformimino)-1-(5-phosphoribosyl)-imidazole-4-carboxamide. Phosphoribosyl-AMP + H2O <=> 5-(5-Phospho-D-ribosylaminoformimino)-1-(5-phosphoribosyl)-imidazole-4-carboxamide (R04037, EC 3.5.4.19). Catalysed by phosphoribosyl-AMP cyclohydrolase / phosphoribosyl-ATP pyrophosphohydrolase: STA3757_22900.
4) 5-(5-Phospho-D-ribosylaminoformimino)-1-(5-phosphoribosyl)-imidazole-4-carboxamide <=> N-(5'-Phospho-D-1'-ribulosylformimino)-5-amino-1-(5''-phospho-D-ribosyl)-4-imidazolecarboxamide (R04640, EC 5.3.1.16). Catalysed by phosphoribosylformimino-5-aminoimidazole carboxamide ribotide isomerase: STA3757_05100.
5) N-(5'-Phospho-D-1'-ribulosylformimino)-5-amino-1-(5''-phospho-D-ribosyl)-4-imidazolecarboxamide => D-erythro-1-(Imidazol-4-yl)glycerol 3-phosphate. N-(5'-Phospho-D-1'-ribulosylformimino)-5-amino-1-(5''-phospho-D-ribosyl)-4-imidazolecarboxamide + L-Glutamine <=> D-erythro-1-(Imidazol-4-yl)glycerol 3-phosphate + 1-(5'-Phosphoribosyl)-5-amino-4-imidazolecarboxamide + L-Glutamate (R04558, EC 4.3.2.10). Catalysed by imidazole glycerol-phosphate synthase subunit HisF: STA3757_28530; imidazole glycerol-phosphate synthase subunit HisH: STA3757_45390.
6) D-erythro-1-(Imidazol-4-yl)glycerol 3-phosphate => 3-(Imidazol-4-yl)-2-oxopropyl phosphate. D-erythro-1-(Imidazol-4-yl)glycerol 3-phosphate <=> 3-(Imidazol-4-yl)-2-oxopropyl phosphate + H2O (R03457, EC 4.2.1.19). Catalysed by imidazoleglycerol-phosphate dehydratase: hisB (STA3757_19470).
7) 3-(Imidazol-4-yl)-2-oxopropyl phosphate <=> L-Histidinol phosphate. L-Histidinol phosphate + 2-Oxoglutarate <=> 3-(Imidazol-4-yl)-2-oxopropyl phosphate + L-Glutamate (R03243, EC 2.6.1.9). Catalysed by histidinol-phosphate aminotransferase: STA3757_06580, STA3757_45970.
8) L-Histidinol phosphate => L-Histidinol. Reaction R03013. No gene is listed for this step.
9) L-Histidinol => L-Histidinal. L-Histidinol + NAD+ <=> L-Histidinal + NADH + H+ (R03012, EC 1.1.1.23). Catalysed by histidinol dehydrogenase: hisD (STA3757_40210).
10) L-Histidinal => L-Histidine. L-Histidinal + H2O + NAD+ <=> L-Histidine + NADH + H+ (R01163, EC 1.1.1.23). Catalysed by histidinol dehydrogenase: hisD.

Further reactions:
  L-Histidine => Hercynine. L-Histidine + 3 S-Adenosyl-L-methionine + H+ <=> Hercynine + 3 S-Adenosyl-L-homocysteine (R01169, EC 2.1.1.44). Catalysed by L-histidine Nalpha-methyltransferase: STA3757_33540.
  L-Histidine => Histamine. L-Histidine <=> Histamine + CO2 (R01167, EC 4.1.1.22). Catalysed by histidine decarboxylase: hdc (STA3757_05490).
  N-Methylhistamine => Methylimidazole acetaldehyde. N-Methylhistamine + H2O + Oxygen <=> Methylimidazole acetaldehyde + Ammonia + Hydrogen peroxide (R04674, EC 1.4.3.4). Catalysed by monoamine oxidase: STA3757_07750.
